Organism: Rasamsonia emersonii CBS 393.64. Proteins placed by automatic annotation (unreviewed entries).

Member: ribonucleoside-diphosphate reductase (EC 1.17.4.1). Genes: T310_8034 (A0A0F4YIR6)
  a 2'-deoxyribonucleoside 5'-diphosphate + [thioredoxin]-disulfide + H2O = a ribonucleoside 5'-diphosphate + [thioredoxin]-dithiol [RHEA:23252]

Pathway: DNA replication (genetic information processing) in Rasamsonia emersonii CBS 393.64.
